# Protein biosynthesis > translation initiation > eIF2A-eIF5B initiator tRNA carrier complex > component eIF2A

Organism: Musa acuminata
Source: MapMan bin assignment (PLAZA 5.0)

Genes assigned to this bin (1):
- Ma06_g30470

Identifier: 17.4.3.1
Parent bin: Protein biosynthesis > translation initiation > eIF2A-eIF5B initiator tRNA carrier complex
